Myl12b
Organism: Rattus norvegicus
Protein name: Myosin regulatory light chain 12B

Receptors in cell-cell communication lists:
1. Cd69: listed by ConnectomeDB2025; inferred from the human pair; PMID 28783682